Pathway: Acarbose and validamycin biosynthesis - Tenacibaculum polynesiense
KEGG pathway tpoy00525
Organism: Tenacibaculum polynesiense (Prokaryotes > Bacteria > Bacteroidota > Tenacibaculum)
Projected from a reference pathway through KEGG orthologs, so not all of it need apply to this organism.
Only part of this genome's gene assignments is listed here.
Class: Metabolism > Biosynthesis of other secondary metabolites

[Reactions]
dTDP-glucose => dTDP-4-oxo-6-deoxy-D-glucose. dTDP-glucose <=> dTDP-4-oxo-6-deoxy-D-glucose + H2O (R06513, EC 4.2.1.46). Catalysed by dTDP-glucose 4,6-dehydratase: rfbB (T19A14A_3243).
